MapMan bin: Lipid metabolism > lipid degradation > sphingolipid degradation > sphingosine-1-phosphate lyase
Species: Eragrostis curvula
Database: MapMan bin assignment (PLAZA 5.0)
Identifier: 5.7.5.4
Parent bin: Lipid metabolism > lipid degradation > sphingolipid degradation

Genes assigned to this bin (2):
- EJB05_32052
- EJB05_56557
